A KEGG organism pathway
Organism: Martelella lutilitoris (Prokaryotes > Bacteria > Alphaproteobacteria > Martelella)
Derived from the reference map by orthology, which does not show that the pathway is active here.

## Reactions
- 5-Oxopentanoate <=> Glutarate. 5-Oxopentanoate + NAD+ + H2O <=> Glutarate + NADH + H+ (R02401, EC 1.2.1.20). Catalysed by succinate-semialdehyde dehydrogenase / glutarate-semialdehyde dehydrogenase: JET14_03355, JET14_17385, JET14_22120.
- Acetoacetyl-CoA => Acetyl-CoA. 2 Acetyl-CoA <=> CoA + Acetoacetyl-CoA (R00238, EC 2.3.1.9). Catalysed by acetyl-CoA C-acetyltransferase: JET14_04815.
- Delta1-Piperideine-2-carboxylate => L-Pipecolate. L-Pipecolate + NADP+ <=> Delta1-Piperideine-2-carboxylate + NADPH + H+ (R02203, EC 1.5.1.21). Catalysed by delta1-piperideine-2-carboxylate reductase: JET14_02000.
- [Dihydrolipoyllysine-residue succinyltransferase] S-glutaryldihydrolipoyllysine => Glutaryl-CoA. Glutaryl-CoA + Enzyme N6-(dihydrolipoyl)lysine <=> CoA + [Dihydrolipoyllysine-residue succinyltransferase] S-glutaryldihydrolipoyllysine (R02571, EC 2.3.1.61). Catalysed by 2-oxoglutarate dehydrogenase E2 component (dihydrolipoamide succinyltransferase): odhB (JET14_05190).
- Enzyme N6-(dihydrolipoyl)lysine => Enzyme N6-(lipoyl)lysine. Enzyme N6-(dihydrolipoyl)lysine + NAD+ <=> Enzyme N6-(lipoyl)lysine + NADH + H+ (R07618, EC 1.8.1.4). Catalysed by dihydrolipoyl dehydrogenase: JET14_05205, lpdA (JET14_09455).
- 5-Aminopentanal => 5-Aminopentanoate. 5-Aminopentanal + NAD+ + H2O <=> 5-Aminopentanoate + NADH + H+ (R12215, EC 1.2.1.19). Catalysed by aminobutyraldehyde dehydrogenase: JET14_18665.
- L-Lysine <=> (3S)-3,6-Diaminohexanoate (R00461, EC 5.4.3.2). Catalysed by lysine 2,3-aminomutase: JET14_01520.
- D-Lysine <=> 6-Amino-2-oxohexanoate. D-Lysine + 2-Oxo acid <=> 6-Amino-2-oxohexanoate + D-Amino acid (R02851, EC 2.6.1.21). Catalysed by D-alanine transaminase: JET14_01145.
- 4-Trimethylammoniobutanal => 4-Trimethylammoniobutanoate. 4-Trimethylammoniobutanal + NAD+ + H2O <=> 4-Trimethylammoniobutanoate + NADH + H+ (R03283, EC 1.2.1.3). Catalysed by aldehyde dehydrogenase (NAD+): JET14_04380, JET14_16085, JET14_08105.

This pathway is Lysine degradation - Martelella lutilitoris.
KEGG pathway mlut00310
Class: Metabolism > Amino acid metabolism
